Pathway: Viral life cycle - HIV-1 - Escherichia marmotae
KEGG pathway ema03250
Organism: Escherichia marmotae (Prokaryotes > Bacteria > Enterobacteria > Escherichia)
Derived from the reference map by orthology, which does not show that the pathway is active here.
Class: Genetic Information Processing > Information processing in viruses

Genes:
* C1192_14675: peptidylprolyl isomerase
